GMP biosynthesis via salvage pathway in Vibrio alginolyticus NBRC 15630 = ATCC 17749

Class: Purine metabolism. Proteins placed by automatic annotation (unreviewed entries).

Sub-pathway: GMP from guanine
Step 1 of 1: hypoxanthine phosphoribosyltransferase (EC 2.4.2.8); xanthine phosphoribosyltransferase (EC 2.4.2.22). Genes: gpt (N646_2826, A0A2I3CFN6)
  GMP + diphosphate = guanine + 5-phospho-alpha-D-ribose 1-diphosphate [RHEA:25424]
  IMP + diphosphate = hypoxanthine + 5-phospho-alpha-D-ribose 1-diphosphate [RHEA:17973]
  XMP + diphosphate = xanthine + 5-phospho-alpha-D-ribose 1-diphosphate [RHEA:10800]

Not placed at a step:
Member: inosine kinase (EC 2.7.1.73). Genes: gsk (N646_0182, A0A2I3BYT0)
  inosine + ATP = IMP + ADP + H(+) [RHEA:21140]
  guanosine + ATP = GMP + ADP + H(+) [RHEA:27710]
Member: inosine kinase (EC 2.7.1.73). Genes: gsk (N646_4228, A0A2I3CQP0)
  guanosine + ATP = GMP + ADP + H(+) [RHEA:27710]
  inosine + ATP = IMP + ADP + H(+) [RHEA:21140]
